Toluene degradation - Thalassospira xiamenensis
KEGG pathway txi00623
Organism: Thalassospira xiamenensis (Prokaryotes > Bacteria > Alphaproteobacteria > Thalassospira)
Projected from a reference pathway through KEGG orthologs, so not all of it need apply to this organism.
Class: Metabolism > Xenobiotics biodegradation and metabolism

Reactions:
  3-Chloro-2-methyldienelactone => 3-Chloro-2-methylmaleylacetate. 3-Chloro-2-methyldienelactone + H2O <=> 3-Chloro-2-methylmaleylacetate (R09220, EC 3.1.1.45). Catalysed by carboxymethylenebutenolidase: TH3_13655, TH3_05045, TH3_06185.
  2-Chloro-5-methyl-cis-dienelactone => 2-Chloro-5-methylmaleylacetate. 2-Chloro-5-methyl-cis-dienelactone + H2O <=> 2-Chloro-5-methylmaleylacetate (R09222, EC 3.1.1.45). Catalysed by carboxymethylenebutenolidase: TH3_13655, TH3_05045, TH3_06185.
